Organism: Longibacter salinarum. Proteins placed by automatic annotation (unreviewed entries).

Sub-pathway: malonyl-CoA from acetyl-CoA
Step 1 of 1: biotin carboxylase (EC 6.3.4.14). Genes: accC (CRI94_06535, A0A2A8CZA4)
  N(6)-biotinyl-L-lysyl-[protein] + hydrogencarbonate + ATP = N(6)-carboxybiotinyl-L-lysyl-[protein] + ADP + phosphate + H(+) [RHEA:13501]
Step 1 of 1: acetyl-CoA carboxytransferase (EC 2.1.3.15). Genes: accA (CRI94_08770, A0A2A8CXU9), accD (CRI94_04090, A0A2A8D096)
  N(6)-carboxybiotinyl-L-lysyl-[protein] + acetyl-CoA = N(6)-biotinyl-L-lysyl-[protein] + malonyl-CoA [RHEA:54728]

Not placed at a step:
Other members. Genes: accC (CRI94_10855, A0A2A8CWN6)

Pathway: malonyl-CoA biosynthesis (lipid metabolism) in Longibacter salinarum.
